Ligand: TNR
Organism: Equus caballus

Receptors in cell-cell communication lists:
1. CNTN1: listed by ConnectomeDB2025; inferred from the human pair; PMID 16899820
2. PTPRZ1: listed by ConnectomeDB2025; inferred from the human pair; PMID 37356715